Organism: Flavobacterium cheongpyeongense. Proteins placed by automatic annotation (unreviewed entries).

Sub-pathway: L-serine from 3-phospho-D-glycerate
Step 2 of 3: phosphoserine transaminase (EC 2.6.1.52). Genes: serC (DMB65_10700, A0A2V4BPJ8)
  O-phospho-L-serine + 2-oxoglutarate = 3-phosphooxypyruvate + L-glutamate [RHEA:14329]
  4-(phosphooxy)-L-threonine + 2-oxoglutarate = (R)-3-hydroxy-2-oxo-4-phosphooxybutanoate + L-glutamate [RHEA:16573]
Step 3 of 3: phosphoserine phosphatase (EC 3.1.3.3). Genes: serB (DMB65_17715, A0A2V4BNC2)
  O-phospho-L-serine + H2O = L-serine + phosphate [RHEA:21208]
  O-phospho-D-serine + H2O = D-serine + phosphate [RHEA:24873]

Pathway: L-serine biosynthesis (amino-acid biosynthesis) in Flavobacterium cheongpyeongense.
